plastoquinol-9 biosynthesis I in Desmarestia herbacea
Subsystem of 16bestgem Desmarestia herbacea MALE, a genome-scale metabolic model of Desmarestia herbacea. It holds 3 reactions and 7 genes.

- 3-(4-hydroxyphenyl)pyruvate + dioxygen => CO2 + homogentisate in the cytosol. 4-Hydroxyphenylpyruvate:oxygen oxidoreductase, encoded by (D_herbacea_M_contig187_4399_1 and D_herbacea_M_contig187_4398_1) or (D_herbacea_M_contig239_6418_1) or (D_herbacea_M_contig93_15900_1).
- all-trans-nonaprenyl diphosphate + homogentisate + H+ => 2-methyl-6-all-trans-nonaprenyl-1,4-benzoquinol + CO2 + diphosphate in the cytosol. all-trans-nonaprenyl-diphosphate:homogentisate nonaprenyltransferase(decarboxylating), encoded by D_herbacea_M_contig94_15975_1.
- S-adenosyl-L-methionine + 2-methyl-6-all-trans-nonaprenyl-1,4-benzoquinol => S-adenosyl-L-homocysteine + H+ + plastoquinol-9 in the cytosol. RXN-2762, encoded by (D_herbacea_M_contig242_6531_1) or (D_herbacea_M_contig40_10284_1).

Genes: D_herbacea_M_contig187_4399_1, D_herbacea_M_contig187_4398_1, D_herbacea_M_contig239_6418_1, D_herbacea_M_contig93_15900_1, D_herbacea_M_contig94_15975_1, D_herbacea_M_contig242_6531_1, D_herbacea_M_contig40_10284_1